One subsystem of AGORA2 Bacteroides plebeius M12 DSM 17135, a genome-scale metabolic model of Bacteroides plebeius M12 DSM 17135, version 2.01: 12 reactions and 12 genes.

- N6-(1,2-Dicarboxyethyl)-AMP <-> AMP + Fumarate in the cytosol. adenylsuccinate lyase (EC 4.3.2.2), encoded by 484018.6.peg.3343.
- (S)-2-[5-Amino-1-(5-phospho-D-ribosyl)imidazole-4-carboxamido]succinate <-> 5-Amino-1-(5-Phospho-D-ribosyl)imidazole-4-carboxamide + Fumarate in the cytosol. adenylosuccinate lyase (EC 4.3.2.2), encoded by 484018.6.peg.3343.
- 10-Formyltetrahydrofolate + 5-Amino-1-(5-Phospho-D-ribosyl)imidazole-4-carboxamide <-> 5-Formamido-1-(5-phospho-D-ribosyl)imidazole-4-carboxamide + 5,6,7,8-Tetrahydrofolate in the cytosol. Phosphoribosylaminoimidazolecarboxamide Formyltransferase (EC 2.1.2.3), encoded by 484018.6.2217_12.peg or 484018.6.2220_12.peg.
- H2O + IMP <-> 5-Formamido-1-(5-phospho-D-ribosyl)imidazole-4-carboxamide in the cytosol. IMP Cyclohydrolase (EC 2.1.2.3, 3.5.4.10), encoded by 484018.6.2220_12.peg.
- L-glutamine + H2O + 5-Phospho-alpha-D-ribose 1-diphosphate -> L-glutamate + Diphosphate + 5-Phospho-beta-D-ribosylamine in the cytosol. Glutamine Phosphoribosyldiphosphate Amidotransferase (EC 2.4.2.14), encoded by 484018.6.1933.peg or 484018.6.2702.peg.
- ATP + Glycine + 5-Phospho-beta-D-ribosylamine -> ADP + N1-(5-Phospho-D-ribosyl)glycinamide + H+ + phosphate in the cytosol. phosphoribosylglycinamide synthetase (EC 6.3.4.13), encoded by 484018.6.1274.peg.
- 10-Formyltetrahydrofolate + N1-(5-Phospho-D-ribosyl)glycinamide -> N2-Formyl-N1-(5-phospho-D-ribosyl)glycinamide + H+ + 5,6,7,8-Tetrahydrofolate in the cytosol. phosphoribosylglycinamide formyltransferase, irreversible (EC 2.1.2.2), encoded by 484018.6.2527_4.peg.
- ATP + N2-Formyl-N1-(5-phospho-D-ribosyl)glycinamide + L-glutamine + H2O -> ADP + 2-(Formamido)-N1-(5-phospho-D-ribosyl)acetamidine + L-glutamate + H+ + phosphate in the cytosol. Phosphoribosylformylglycinamidine Synthase (EC 6.3.5.3), encoded by 484018.6.2915_5_6.peg or 484018.6.2915_5_6.peg.
- ATP + 2-(Formamido)-N1-(5-phospho-D-ribosyl)acetamidine -> ADP + 5-amino-1-(5-phospho-D-ribosyl)imidazole + 2 H+ + phosphate in the cytosol. phosphoribosylaminoimidazole synthase (EC 6.3.3.1), encoded by 484018.6.2810_8.peg.
- 5-amino-1-(5-phospho-D-ribosyl)imidazole + ATP + Bicarbonate -> 5-amino-1-(5-phospho-D-ribosyl)imidazole-4-carboxylate + ADP + H+ + phosphate in the cytosol. Phosphoribosylaminoimidazole carboxylase (EC 4.1.1.21), encoded by 484018.6.3292_22.peg.
- 5-amino-1-(5-phospho-D-ribosyl)imidazole-4-carboxylate + L-aspartate + ATP -> (S)-2-[5-Amino-1-(5-phospho-D-ribosyl)imidazole-4-carboxamido]succinate + ADP + H+ + phosphate in the cytosol. phosphoribosylaminoimidazolesuccinocarboxamide synthase (EC 6.3.2.6), encoded by 484018.6.2374_10.peg.
- ATP + Formate + N1-(5-Phospho-D-ribosyl)glycinamide -> ADP + N2-Formyl-N1-(5-phospho-D-ribosyl)glycinamide + H+ + phosphate in the cytosol. GAR transformylase-T (EC 2.1.2.-), encoded by 484018.6.peg.2527.

Genes: 484018.6.peg.3343, 484018.6.2217_12.peg, 484018.6.2220_12.peg, 484018.6.3292_22.peg, 484018.6.2527_4.peg, 484018.6.peg.2527, 484018.6.1933.peg, 484018.6.2702.peg, 484018.6.1274.peg, 484018.6.2810_8.peg, 484018.6.2374_10.peg, 484018.6.2915_5_6.peg

Subsystem: Purine synthesis